Organism: Schleiferia thermophila. Proteins placed by automatic annotation (unreviewed entries).

Sub-pathway: L-homocysteine from S-adenosyl-L-homocysteine
Step 1 of 1: adenosylhomocysteinase (EC 3.13.2.1). Genes: ahcY (DES35_101268, A0A369A6T3)
  S-adenosyl-L-homocysteine + H2O = L-homocysteine + adenosine [RHEA:21708]

Pathway: L-homocysteine biosynthesis (amino-acid biosynthesis) in Schleiferia thermophila.
